Tetrahydrofolylpolyglutamate biosynthesis in Crocuta crocuta

Class: Cofactor biosynthesis. Proteins placed by automatic annotation (unreviewed entries).

Member: tetrahydrofolate synthase (EC 6.3.2.17). Genes: Fpgs (FOF47_R19359, A0A6G1AUE7)
  (6S)-5,6,7,8-tetrahydrofolyl-(gamma-L-Glu)(n) + L-glutamate + ATP = (6S)-5,6,7,8-tetrahydrofolyl-(gamma-L-Glu)(n+1) + ADP + phosphate + H(+) [RHEA:10580]
